Ogg1
Organism: Mus musculus (translated from human by orthology)
Evidence: text mining, prediction, high-throughput screens or automatic expansion of pathway diagrams; not curated as such by hand
Identifier: O08760
Protein name: N-glycosylase/DNA lyase

Text-mined or predicted regulation:
1. Cdk4 (Cyclin-dependent kinase 4) acts on Ogg1 [RLIMS-P; PMID 15942030]
2. Apex1 (DNA repair nuclease/redox regulator APEX1) induces transcription of Ogg1 [ExTRI; PMID 17203305, 20185827]
3. Nfe2l2 (Nuclear factor erythroid 2-related factor 2) induces transcription of Ogg1 [ExTRI; PMID 23697596, 24151624]
4. Tfap4 induces transcription of Ogg1 [ExTRI; PMID 15929986, 20837600]
5. Dnmt1 (DNA (cytosine-5)-methyltransferase 1) induces transcription of Ogg1 [ExTRI; PMID 22064374]
6. E2f4 (Transcription factor E2F4) regulates transcription of Ogg1 [HTRIdb, PAZAR, DoRothEA confidence D; PMID 17531812]
7. Pgr (Progesterone receptor) induces transcription of Ogg1 [GEREDB; PMID 19372234]
8. Prox1 (Prospero homeobox protein 1) induces transcription of Ogg1 [ExTRI; PMID 17828556]
9. Spi1 (Transcription factor PU.1) induces transcription of Ogg1 [ExTRI, PAZAR, DoRothEA confidence D; PMID 22064374]
10. Tp63 (Tumor protein 63) induces transcription of Ogg1 [ExTRI; PMID 17399686]
11. Transcription factors without a cited paper, each regulates transcription of Ogg1: E2f1 [ENCODE-proximal]; Egr1 [ENCODE-proximal, PAZAR, DoRothEA confidence D]; Ets1, Hnf4a [JASPAR, PAZAR, DoRothEA confidence C]; Fos, Mitf, Tfap2c [PAZAR, DoRothEA confidence D]